# Autoimmune thyroid disease - Mirounga angustirostris (Northern elephant seal)
KEGG pathway mano05320
Organism: Mirounga angustirostris (Northern elephant seal) (Eukaryotes > Animals > Mammals > Carnivora)
Derived from the reference map by orthology, which does not show that the pathway is active here.
Only part of this genome's gene assignments is listed here.
Class: Human Diseases > Immune disease

Interactions and regulation (reference wiring, genes placed by orthology)
  CD86 activates CD28.
  FASLG activates FAS.

Genes
  TPO (123850697): thyroid peroxidase [K00431; EC 1.11.1.8]
  CD40 (123851850): tumor necrosis factor receptor superfamily member 5 [K03160]
  FASLG (123845410): tumor necrosis factor ligand superfamily member 6 [K04389]
  FAS (123846379): tumor necrosis factor receptor superfamily member 6 [K04390]
  TSHB (123858263): thyrotropin subunit beta [K05251]
  CD86 (123863434): CD86 antigen [K05413]
  IL5 (123856200): interleukin 5 [K05428]
  IL2 (123847544): interleukin 2 [K05429]
  IL4 (123852453): interleukin 4 [K05430]
  IL10 (123845365): interleukin 10 [K05443]
  CD28 (123838340): CD28 antigen [K06470]
  CTLA4 (123838338): cytotoxic T-lymphocyte-associated protein 4 [K06538]
  PRF1 (123846520): perforin 1 [K07818]
  CGA (123837031): glycoprotein hormones alpha chain [K08522]
  TG (123858701): thyroglobulin [K10809]
